DTTP biosynthesis in Scaptodrosophila lebanonensis

Class: Pyrimidine metabolism. Proteins placed by automatic annotation (unreviewed entries).

Member: thymidylate synthase (EC 2.1.1.45). Genes: LOC115625781 (A0A6J2TPD0), LOC115629939 (A0A6J2U145)
  dUMP + (6R)-5,10-methylene-5,6,7,8-tetrahydrofolate = 7,8-dihydrofolate + dTMP [RHEA:12104]
